EMBL GEMs Leptolyngbya valderiana BDU 20041: Vitamins and Cofactor Biosynthesis
Organism: Leptolyngbya valderiana BDU 20041
4 reactions and 6 genes.
The model file names no subsystems; reactions are grouped by the subsystem or pathway that their identifiers have in BiGG, VMH, KEGG or MetaCyc, so a group may be only a fragment of its pathway.

1. Acyl Carrier Protein Synthase, EC 3.6.1.-
   CoA + H2O -> 2 H+ + Pantetheine 4'-phosphate + Adenosine 3',5'-bisphosphate  (cytosol)
   Genes: WP_082901780.1

2. Oxygen Independent coproporphyrinogen-III oxidase
   2 S-Adenosyl-L-methionine + Coproporphyrinogen III + 2 NADPH + 2 Ferredoxin (oxidized form 4:2) -> 2 CO2 + 2 5'-Deoxyadenosine + 2 H+ + 2 L-Methionine + 2 NADP+ + Protoporphyrinogen IX + 2 Ferredoxin (reduced form 4:2)  (cytosol)
   Genes: WP_082901143.1

3. 5,10-methylenetetrahydrofolate reductase (FADH2), EC 1.7.99.5
   FADH2 + H+ + 5,10-Methylenetetrahydrofolate -> 5-Methyltetrahydrofolate + FAD  (cytosol)
   Genes: WP_063715901.1

4. Phosphopantothenate-cysteine ligase, EC 6.3.2.5
   D-4'-Phosphopantothenate + CTP + L-Cysteine -> N-((R)-4-Phosphopantothenoyl)-L-cysteine + CDP + H+ + Phosphate  (cytosol)
   Genes: WP_063716656.1 or WP_063716725.1 or WP_063717975.1